Organism: Boseaceae bacterium BT-24-1, genome GCA_025846845.1 (Alphaproteobacteria); 5 of 6 orthologous groups of one pathway present.

- GlnA, Glutamine synthetase (COG0174; EC 6.3.1.2): OIU35_02200 (MCV9935164.1, 469 aa)
  L-glutamate + NH4(+) + ATP = L-glutamine + ADP + phosphate + H(+)
- GltB1, Glutamate synthase domain 1 (COG0067; EC 1.4.1.13): OIU35_07725 (MCV9936249.1, 1578 aa)
  2 L-glutamate + NADP(+) = L-glutamine + 2-oxoglutarate + NADPH + H(+)
- GltB2, Glutamate synthase domain 2 (COG0069; EC 1.4.1.13): OIU35_07725 (MCV9936249.1, 1578 aa), OIU35_28515 (MCV9940314.1, 535 aa)
  2 L-glutamate + NADP(+) = L-glutamine + 2-oxoglutarate + NADPH + H(+)
- GltB3, Glutamate synthase domain 3 (COG0070; EC 1.4.1.13): OIU35_07725 (MCV9936249.1, 1578 aa)
  2 L-glutamate + NADP(+) = L-glutamine + 2-oxoglutarate + NADPH + H(+)
- GltD, NADPH-dependent glutamate synthase small chain (COG0493; EC 1.4.1.13): OIU35_07730 (MCV9936250.1, 474 aa), OIU35_18480 (MCV9938339.1, 461 aa)
  2 L-glutamate + NADP(+) = L-glutamine + 2-oxoglutarate + NADPH + H(+)
Not found in this genome: GdhA (COG0334)

Pathway or system: Glutamine biosynthesis.
